A KEGG organism pathway
Organism: Acinetobacter chenhuanii (Prokaryotes > Bacteria > other Gammaproteobacteria > Acinetobacter)
Derived from the reference map by orthology, which does not show that the pathway is active here.
Only part of this genome's gene assignments is listed here.

[Reactions]
  4-Aminobutanoate <=> Succinate semialdehyde. 4-Aminobutanoate + 2-Oxoglutarate <=> Succinate semialdehyde + L-Glutamate (R01648, EC 2.6.1.19). Catalysed by 4-aminobutyrate aminotransferase: gabT (ABLB96_01610).
  L-Glutamate <=> Ammonia + 2-Oxoglutarate. L-Glutamate + NAD+ + H2O <=> 2-Oxoglutarate + Ammonia + NADH + H+ (R00243, EC 1.4.1.3). Catalysed by glutamate dehydrogenase (NAD(P)+): ABLB96_00815.
  L-Glutamate <=> Ammonia + 2-Oxoglutarate. L-Glutamate + NADP+ + H2O <=> 2-Oxoglutarate + Ammonia + NADPH + H+ (R00248, EC 1.4.1.13, 1.4.1.3, 1.4.1.4). Catalysed by glutamate dehydrogenase (NAD(P)+): ABLB96_00815; glutamate dehydrogenase (NADP+): gdhA (ABLB96_07765); glutamate synthase (NADPH) large chain: gltB (ABLB96_01080).
  L-Glutamine + 2-Oxoglutarate => L-Glutamate. 2 L-Glutamate + NADP+ <=> L-Glutamine + 2-Oxoglutarate + NADPH + H+ (R00114, EC 1.4.1.13). Catalysed by glutamate synthase (NADPH) large chain: gltB.
  L-Glutamine => Ammonia + L-Glutamate. L-Glutamine + H2O <=> L-Glutamate + Ammonia (R00256, EC 6.3.5.5). Catalysed by carbamoyl-phosphate synthase large subunit: carB (ABLB96_17030); carbamoyl-phosphate synthase small subunit: carA (ABLB96_17025).
  L-Glutamine => Carbamoyl phosphate. 2 ATP + L-Glutamine + HCO3- + H2O <=> 2 ADP + Orthophosphate + L-Glutamate + Carbamoyl phosphate (R00575, EC 6.3.5.5). Catalysed by carbamoyl-phosphate synthase large subunit: carB; carbamoyl-phosphate synthase small subunit: carA.
  L-Glutamine => D-Glucosamine 6-phosphate. L-Glutamine + D-Fructose 6-phosphate <=> L-Glutamate + D-Glucosamine 6-phosphate (R00768, EC 2.6.1.16). Catalysed by glutamine---fructose-6-phosphate transaminase (isomerizing): glmS (ABLB96_02170).
  L-Glutamine => 5-Phosphoribosylamine. 5-Phosphoribosylamine + Diphosphate + L-Glutamate <=> L-Glutamine + 5-Phospho-alpha-D-ribose 1-diphosphate + H2O (R01072, EC 2.4.2.14). Catalysed by amidophosphoribosyltransferase: purF (ABLB96_14260).
  (S)-1-Pyrroline-5-carboxylate <=> L-Glutamate. (S)-1-Pyrroline-5-carboxylate + NAD+ + 2 H2O <=> L-Glutamate + NADH + H+ (R00707, EC 1.2.1.88). Catalysed by RHH-type transcriptional regulator, proline utilization regulon repressor / proline dehydrogenase / delta 1-pyrroline-5-carboxylate dehydrogenase: putA (ABLB96_12790).
  (S)-1-Pyrroline-5-carboxylate <=> L-Glutamate. (S)-1-Pyrroline-5-carboxylate + NADP+ + 2 H2O <=> L-Glutamate + NADPH + H+ (R00708, EC 1.2.1.88). Catalysed by RHH-type transcriptional regulator, proline utilization regulon repressor / proline dehydrogenase / delta 1-pyrroline-5-carboxylate dehydrogenase: putA.
  L-Alanine <=> Pyruvate. L-Alanine + 2-Oxoglutarate <=> Pyruvate + L-Glutamate (R00258, EC 2.6.1.2). Catalysed by alanine-synthesizing transaminase: ABLB96_13130.
  N6-(1,2-Dicarboxyethyl)-AMP => Fumarate. N6-(1,2-Dicarboxyethyl)-AMP <=> Fumarate + AMP (R01083, EC 4.3.2.2). Catalysed by adenylosuccinate lyase: purB (ABLB96_15625).
  L-Aspartate => N-(L-Arginino)succinate. ATP + L-Citrulline + L-Aspartate <=> AMP + Diphosphate + N-(L-Arginino)succinate (R01954, EC 6.3.4.5). Catalysed by argininosuccinate synthase: argG (ABLB96_07990).
  N-(L-Arginino)succinate => Fumarate. N-(L-Arginino)succinate <=> Fumarate + L-Arginine (R01086, EC 4.3.2.1). Catalysed by argininosuccinate lyase: argH (ABLB96_03965).

Name of this pathway: Alanine, aspartate and glutamate metabolism - Acinetobacter chenhuanii
KEGG pathway achu00250
Class: Metabolism > Amino acid metabolism
